A KEGG organism pathway
Organism: Burkholderia ambifaria AMMD (Prokaryotes > Bacteria > Betaproteobacteria > Burkholderia)
Genes are placed on KEGG's reference pathway by orthology. The organism may not use every step.

[Reaction sequence 1]
1) L-Tyrosine <=> 3-(4-Hydroxyphenyl)pyruvate. L-Tyrosine + 2-Oxoglutarate <=> 3-(4-Hydroxyphenyl)pyruvate + L-Glutamate (R00734, EC 2.6.1.57, 2.6.1.9). Catalysed by histidinol-phosphate aminotransferase: Bamb_0344, Bamb_2865; aromatic-amino-acid transaminase: Bamb_2249, Bamb_3759.
2) 3-(4-Hydroxyphenyl)pyruvate => Homogentisate. 3-(4-Hydroxyphenyl)pyruvate + Oxygen <=> Homogentisate + CO2 (R02521, EC 1.13.11.27). Catalysed by 4-hydroxyphenylpyruvate dioxygenase: Bamb_0240, Bamb_3806.
3) Homogentisate => 4-Maleylacetoacetate. Homogentisate + Oxygen <=> 4-Maleylacetoacetate (R02519, EC 1.13.11.5). Catalysed by homogentisate 1,2-dioxygenase: Bamb_0701.
4) 4-Maleylacetoacetate <=> 4-Fumarylacetoacetate (R03181, EC 5.2.1.2). Catalysed by maleylacetoacetate isomerase: Bamb_2870.
5) 4-Fumarylacetoacetate => Acetoacetate + Fumarate. Acetoacetate + Fumarate <=> 4-Fumarylacetoacetate + H2O (R01364, EC 3.7.1.2). Catalysed by fumarylacetoacetase: Bamb_0702; fumarylacetoacetate (FAA) hydrolase: Bamb_2961.

[Reaction sequence 2]
1) 3,4-Dihydroxyphenylacetate <=> 2-Hydroxy-5-carboxymethylmuconate semialdehyde. 3,4-Dihydroxyphenylacetate + Oxygen <=> 2-Hydroxy-5-carboxymethylmuconate semialdehyde (R03303, EC 1.13.11.15). Catalysed by 3,4-dihydroxyphenylacetate 2,3-dioxygenase: Bamb_3656.
2) 2-Hydroxy-5-carboxymethylmuconate semialdehyde <=> 5-Carboxymethyl-2-hydroxymuconate. 2-Hydroxy-5-carboxymethylmuconate semialdehyde + NAD+ + H2O <=> 5-Carboxymethyl-2-hydroxymuconate + NADH + H+ (R04418, EC 1.2.1.60). Catalysed by 5-carboxymethyl-2-hydroxymuconic-semialdehyde dehydrogenase: Bamb_3655.
3) 5-Carboxymethyl-2-hydroxymuconate <=> 5-Carboxy-2-oxohept-3-enedioate (R04379, EC 5.3.3.10). Catalysed by 5-carboxymethyl-2-hydroxymuconate isomerase: Bamb_3657.
4) 5-Carboxy-2-oxohept-3-enedioate => 2-Hydroxyhepta-2,4-dienedioate. 5-Carboxy-2-oxohept-3-enedioate <=> 2-Hydroxyhepta-2,4-dienedioate + CO2 (R04380, EC 4.1.1.68). Catalysed by 5-oxopent-3-ene-1,2,5-tricarboxylate decarboxylase / 2-hydroxyhepta-2,4-diene-1,7-dioate isomerase: Bamb_3653, Bamb_3654.
5) 2-Hydroxyhepta-2,4-dienedioate <=> 2-Oxohept-3-enedioate. 2-Oxohept-3-enedioate <=> 2-Hydroxyhepta-2,4-dienedioate (R04134, EC 5.3.3.-). Catalysed by 5-oxopent-3-ene-1,2,5-tricarboxylate decarboxylase / 2-hydroxyhepta-2,4-diene-1,7-dioate isomerase: Bamb_3653, Bamb_3654.

[Further reactions]
3,4-Dihydroxyphenylacetaldehyde => 3,4-Dihydroxyphenylacetate. 3,4-Dihydroxyphenylacetaldehyde + NAD+ + H2O <=> 3,4-Dihydroxyphenylacetate + NADH + H+ (R03300, EC 1.2.1.39). Catalysed by phenylacetaldehyde dehydrogenase: Bamb_4164, Bamb_4998.
3,4-Dihydroxyphenylacetate => Homovanillate. S-Adenosyl-L-methionine + 3,4-Dihydroxyphenylacetate <=> S-Adenosyl-L-homocysteine + Homovanillate (R03304, EC 2.1.1.6). Catalysed by catechol O-methyltransferase: Bamb_5429.
4-Hydroxyphenylacetaldehyde <=> 4-Hydroxyphenylacetate. 4-Hydroxyphenylacetaldehyde + NAD+ + H2O <=> 4-Hydroxyphenylacetate + NADH + H+ (R02695, EC 1.2.1.39). Catalysed by phenylacetaldehyde dehydrogenase: Bamb_4164, Bamb_4998.
3-Fumarylpyruvate => Pyruvate + Fumarate. 3-Fumarylpyruvate + H2O <=> Fumarate + Pyruvate (R01085, EC 3.7.1.20). Catalysed by fumarylpyruvate hydrolase: Bamb_3945.
4-Hydroxyphenylacetate => 3,4-Dihydroxyphenylacetate. 4-Hydroxyphenylacetate + Oxygen + NADH + H+ <=> 3,4-Dihydroxyphenylacetate + NAD+ + H2O (R02698, EC 1.14.14.9). Catalysed by flavin reductase (NADH): Bamb_5345.
4-Hydroxyphenylacetaldehyde => 4-Hydroxyphenylethanol. 4-Hydroxyphenylethanol + NAD+ <=> 4-Hydroxyphenylacetaldehyde + NADH + H+ (R04304, EC 1.1.1.90). Catalysed by aryl-alcohol dehydrogenase: Bamb_5580.
2-Hydroxyhepta-2,4-dienedioate => 2,4-Dihydroxyhept-2-enedioate. 2-Hydroxyhepta-2,4-dienedioate + H2O <=> 2,4-Dihydroxyhept-2-enedioate (R06897, EC 4.2.1.-). Catalysed by 2-oxo-hept-3-ene-1,7-dioate hydratase: Bamb_3658.
2,4-Dihydroxyhept-2-enedioate => Succinate semialdehyde. Succinate semialdehyde + Pyruvate <=> 2,4-Dihydroxyhept-2-enedioate (R01647, EC 4.1.2.52). Catalysed by 4-hydroxy-2-oxoheptanedioate aldolase: Bamb_3659.
Succinate semialdehyde => Succinate. Succinate semialdehyde + NAD+ + H2O <=> Succinate + NADH + H+ (R00713, EC 1.2.1.16). Catalysed by succinate-semialdehyde dehydrogenase / glutarate-semialdehyde dehydrogenase: Bamb_3830, Bamb_4712, Bamb_6346.
Succinate semialdehyde => Succinate. Succinate semialdehyde + NADP+ + H2O <=> Succinate + NADPH + H+ (R00714, EC 1.2.1.16, 1.2.1.79). Catalysed by succinate-semialdehyde dehydrogenase / glutarate-semialdehyde dehydrogenase: Bamb_3830, Bamb_4712, Bamb_6346.
2-Oxohept-3-enedioate => 2,4-Dihydroxyhept-2-enedioate. 2-Oxohept-3-enedioate + H2O <=> 2,4-Dihydroxyhept-2-enedioate (R04132, EC 4.2.1.-). Catalysed by 2-oxo-hept-3-ene-1,7-dioate hydratase: Bamb_3658.
Dopamine => 3-Methoxytyramine. S-Adenosyl-L-methionine + Dopamine <=> S-Adenosyl-L-homocysteine + 3-Methoxytyramine (R04301, EC 2.1.1.6). Catalysed by catechol O-methyltransferase: Bamb_5429.
3,4-Dihydroxymandelate <=> 3-Methoxy-4-hydroxymandelate. S-Adenosyl-L-methionine + 3,4-Dihydroxymandelate <=> S-Adenosyl-L-homocysteine + 3-Methoxy-4-hydroxymandelate (R04887, EC 2.1.1.6). Catalysed by catechol O-methyltransferase: Bamb_5429.
L-Noradrenaline => L-Normetanephrine. S-Adenosyl-L-methionine + L-Noradrenaline <=> S-Adenosyl-L-homocysteine + L-Normetanephrine (R02534, EC 2.1.1.6). Catalysed by catechol O-methyltransferase: Bamb_5429.
L-Adrenaline => L-Metanephrine. S-Adenosyl-L-methionine + L-Adrenaline <=> S-Adenosyl-L-homocysteine + L-Metanephrine (R02920, EC 2.1.1.6). Catalysed by catechol O-methyltransferase: Bamb_5429.
3-Hydroxyphenylacetate => 3,4-Dihydroxyphenylacetate. 3-Hydroxyphenylacetate + Oxygen + NADH + H+ <=> 3,4-Dihydroxyphenylacetate + NAD+ + H2O (R03299, EC 1.14.14.9). Catalysed by flavin reductase (NADH): Bamb_5345.
(R)-3-(4-Hydroxyphenyl)lactate <=> 3-(4-Hydroxyphenyl)pyruvate. (R)-3-(4-Hydroxyphenyl)lactate + NAD+ <=> 3-(4-Hydroxyphenyl)pyruvate + NADH + H+ (R03337, EC 1.1.1.237). Catalysed by hydroxycarboxylate dehydrogenase B: Bamb_4341.
(R)-3-(4-Hydroxyphenyl)lactate <=> 3-(4-Hydroxyphenyl)pyruvate. (R)-3-(4-Hydroxyphenyl)lactate + NADP+ <=> 3-(4-Hydroxyphenyl)pyruvate + NADPH + H+ (R03339, EC 1.1.1.237). Catalysed by hydroxycarboxylate dehydrogenase B: Bamb_4341.
3,4-Dihydroxyphenylethyleneglycol <=> 3,4-Dihydroxymandelaldehyde. 3,4-Dihydroxyphenylethyleneglycol + NAD+ <=> 3,4-Dihydroxymandelaldehyde + NADH + H+ (R04880, EC 1.1.1.1). Catalysed by S-(hydroxymethyl)glutathione dehydrogenase / alcohol dehydrogenase: Bamb_6311; alcohol dehydrogenase, propanol-preferring: Bamb_3811, Bamb_3870.
3,4-Dihydroxyphenylethyleneglycol => 3-Methoxy-4-hydroxyphenylethyleneglycol. S-Adenosyl-L-methionine + 3,4-Dihydroxyphenylethyleneglycol <=> S-Adenosyl-L-homocysteine + 3-Methoxy-4-hydroxyphenylethyleneglycol (R04881, EC 2.1.1.6). Catalysed by catechol O-methyltransferase: Bamb_5429.

[Compounds on the reference map, across all species]
Pyruvate; Succinate; L-Tyrosine; Fumarate; Phenol; Acetoacetate; Succinate semialdehyde; 3,4-Dihydroxy-L-phenylalanine; Tyramine; Hydroquinone; Homogentisate; L-Noradrenaline; 2,5-Dihydroxybenzoate; 4-Hydroxyphenylacetate; L-Adrenaline; 4-Coumarate; Dopaquinone; 4-Maleylacetoacetate; 3,5-Diiodo-L-tyrosine; 4-Fumarylacetoacetate; 3,4-Dihydroxyphenylacetate; 3-(4-Hydroxyphenyl)pyruvate; Maleic acid; L-Dopachrome; Thyroxine; Rosmarinate; Maleylpyruvate; Triiodothyronine; 3-Fumarylpyruvate; 3-Iodo-L-tyrosine; 2-Oxohept-3-enedioate; 4-Chlorophenylacetate; Dopamine; 4-Hydroxyphenylacetaldehyde; (R)-3-(4-Hydroxyphenyl)lactate; 3,4-Dihydroxyphenylacetaldehyde; 3-(3,4-Dihydroxyphenyl)pyruvate; 5-Carboxy-2-oxohept-3-enedioate; 5,6-Dihydroxyindole-2-carboxylate; 5-Carboxymethyl-2-hydroxymuconate; 3-Amino-3-(4-hydroxyphenyl)propanoate; 2-Hydroxy-5-carboxymethylmuconate semialdehyde; 4-(L-Alanin-3-yl)-2-hydroxy-cis,cis-muconate 6-semialdehyde; 5-(L-Alanin-3-yl)-2-hydroxy-cis,cis-muconate 6-semialdehyde; 4-Hydroxyphenylacetyl-CoA; 2-Hydroxy-3-(4-hydroxyphenyl)propenoate; 3,4-Dihydroxyphenylethyleneglycol; 3,4-Dihydroxymandelaldehyde; 5,6-Dihydroxyindole; Indole-5,6-quinone; 3,4-Dihydroxymandelate; 3-Methoxy-4-hydroxyphenylacetaldehyde; Homovanillate; 3-Methoxy-4-hydroxyphenylglycolaldehyde; 3-Methoxy-4-hydroxymandelate; Gentisate aldehyde; 3-Methoxytyramine; L-Metanephrine; L-Normetanephrine; 3-Hydroxyphenylacetate; 3-Methoxy-4-hydroxyphenylethyleneglycol; 4-Hydroxyphenylacetylglutamic acid; p-Hydroxyphenylacetylglycine; 2-Hydroxyhepta-2,4-dienedioate; 2-Carboxy-2,3-dihydro-5,6-dihydroxyindole; 4-Hydroxyphenylethanol; Salidroside; Stizolobate; Stizolobinate; 2,4-Dihydroxyhept-2-enedioate; 3,4-Dihydroxyphenylpropanoate; Cysteinyldopa; Phaeomelanin; Eumelanin; 5,6-Indolequinone-2-carboxylic acid; (R)-3-(3,4-Dihydroxyphenyl)lactate; Atromentin

This pathway is Tyrosine metabolism - Burkholderia ambifaria AMMD.
KEGG pathway bam00350
Class: Metabolism > Amino acid metabolism

[Modules complete in this genome]
Tyrosine degradation, tyrosine => homogentisate (M00044)
Homoprotocatechuate degradation, homoprotocatechuate => 2-oxohept-3-enedioate (M00533)

[Related pathways]
Citrate cycle (TCA cycle); Phenylalanine metabolism; Phenylalanine, tyrosine and tryptophan biosynthesis; Pyruvate metabolism; Butanoate metabolism
